UTP and CTP de novo biosynthesis

Organism: Nelumbo nucifera
Source: SacredlotusCyc enzyme list, placed on PMN pathways by enzyme name (computationally predicted pathway/genome database)

Identifier: PWY-7176
Pathway class: Pyrimidine Ribonucleotide De Novo Biosynthesis
Part of: superpathway of pyrimidine deoxyribonucleotides de novo biosynthesis; superpathway of pyrimidine ribonucleosides salvage; superpathway of pyrimidine ribonucleotides de novo biosynthesis; superpathway of pyrimidine nucleobases salvage
Linked pathways: UMP -> pyrimidine nucleobases salvage I -> UMP biosynthesis I; CTP -> pyrimidine deoxyribonucleotides de novo biosynthesis I
Evidence in the reference record: experimental

Summary (from the reference record of this pathway):
General Background Pyrimidine and purine nucleotides are found in all living organisms. They are essential components of nucleic acids, and play a crucial role in growth, development and reproduction, as well as in a large number of essential metabolic progressions such as interconversions from sugars to polysaccharides, glycoproteins and phospholipids [PMID 9576794, 12369616, 16024685, 16669783]. The de novo pyrimidine nucleotide biosynthetic pathway (see UMP biosynthesis I) converts hydrogencarbonate, L-glutamine, L-aspartate and 5-phospho-α-D-ribose 1-diphosphate (PRPP) to UMP (UMP). This pathway appears to be one of the most ancient biochemical pathways as it is evolutionary conserved in all species. UMP is subsequently converted to other pyrimidines, as described in this pathway. About This Pathway The de novo biosynthesis of pyrimidine nucleotides starts with UMP, and proceeds via UDP to UTP. CTP is only formed de novo by deamination of UTP. The first enzyme of the pathway, UMP kinase, catalyzes the phosphorylation of UMP to form UDP. The eukaryotic enzyme also catalyzes the phosphorylation of CMP to CDP, and was thus named UMP/CMP kinase [PMID 15604701]. The next enzyme in the pathway, nucleoside diphosphate kinase (NDK), catalyzes a reaction in which the terminal phosphate of a nucleoside-triphosphate is transferred to a nucleoside-diphosphate - in this case, the transfer of a phosphate from the purine ATP to the pyrimidine UDP, forming UTP. The enzyme has a broad substrate specificity, and is involved in the biosynthesis of several nucleoside-triphosphates, including formation of CTP from CDP. In the plant Arabidopsis thaliana the enzyme is encoded by a small gene family and has been demonstrated to mediate polar auxin transport [PMID 15927941] and interact with other proteins conferring stress tolerance [PMID 12506203]. Interconversion between thymidine and cytidine nucleotides is made possible by the glutamine (or ammonia)-dependent enzyme CTP synthase.

Steps:
1. ATP + UMP => ADP + UDP (EC 2.7.4.22, 2.7.4.14; RXN-12002)
   enzyme: UMP kinase, encoded by LOC104598600, LOC104609882, LOC104587412, LOC104612522, LOC104590333, LOC104603923, LOC104606422
2. ATP + UDP => ADP + UTP (EC 2.7.4.6; UDPKIN-RXN)
   no enzyme is linked to this step in the database
3. ATP + UTP + L-glutamine + H2O => 2 H+ + ADP + phosphate + CTP + L-glutamate (EC 6.3.4.2; CTPSYN-RXN)
   enzyme: CTP synthetase, encoded by LOC104610836, LOC104589866, LOC104605125

Genes (10): LOC104598600, LOC104609882, LOC104587412, LOC104612522, LOC104590333, LOC104603923, LOC104606422, LOC104610836, LOC104589866, LOC104605125
